Glycerophospholipid metabolism - Vibrio ostreae
KEGG pathway vos00564
Organism: Vibrio ostreae (Prokaryotes > Bacteria > other Gammaproteobacteria > Vibrio)
Derived from the reference map by orthology, which does not show that the pathway is active here.
Only part of this genome's gene assignments is listed here.
Class: Metabolism > Lipid metabolism

## Phosphatidylethanolamine (PE) biosynthesis, PA => PS => PE (module M00093, complete in this genome)
(1) Phosphatidate => CDP-diacylglycerol. Reaction R01799.
(2) CDP-diacylglycerol => Phosphatidylserine. CDP-diacylglycerol + L-Serine <=> CMP + Phosphatidylserine (R01800, EC 2.7.8.8). Catalysed by CDP-diacylglycerol---serine O-phosphatidyltransferase: pssA (KNV97_17540).
(3) Phosphatidylserine => Phosphatidylethanolamine. Phosphatidylserine <=> Phosphatidylethanolamine + CO2 (R02055, EC 4.1.1.65). Catalysed by phosphatidylserine decarboxylase: psd (KNV97_17405).

## Further reactions
- 1,2-Diacyl-sn-glycerol => Phosphatidate. ATP + 1,2-Diacyl-sn-glycerol <=> ADP + Phosphatidate (R02240, EC 2.7.1.107). Catalysed by diacylglycerol kinase (ATP): KNV97_08950.
- Phosphatidylcholine => 1-Acyl-sn-glycero-3-phosphocholine. Phosphatidylcholine + H2O <=> 1-Acyl-sn-glycero-3-phosphocholine + Fatty acid (R01315, EC 3.1.1.4). Catalysed by phospholipase A1/A2: KNV97_03035.
- Phosphatidylcholine => 2-Acyl-sn-glycero-3-phosphocholine. Phosphatidylcholine + H2O <=> 2-Acyl-sn-glycero-3-phosphocholine + Fatty acid (R01316, EC 3.1.1.32). Catalysed by phospholipase A1/A2: KNV97_03035.
- sn-Glycerol 3-phosphate <=> Glycerone phosphate. sn-Glycerol 3-phosphate + NAD+ <=> Glycerone phosphate + NADH + H+ (R00842, EC 1.1.1.94). Catalysed by glycerol-3-phosphate dehydrogenase (NAD(P)+): gpsA (KNV97_20065).
- sn-Glycerol 3-phosphate <=> Glycerone phosphate. sn-Glycerol 3-phosphate + NADP+ <=> Glycerone phosphate + NADPH + H+ (R00844, EC 1.1.1.94). Catalysed by glycerol-3-phosphate dehydrogenase (NAD(P)+): gpsA.
- sn-Glycerol 3-phosphate <=> Glycerone phosphate. sn-Glycerol 3-phosphate + FAD <=> Glycerone phosphate + FADH2 (R00848, EC 1.1.5.3). Catalysed by glycerol-3-phosphate dehydrogenase: glpD (KNV97_01175), glpD (KNV97_09325).
- sn-Glycerol 3-phosphate => 1-Acyl-sn-glycerol 3-phosphate. sn-Glycerol 3-phosphate + Acyl-CoA <=> 1-Acyl-sn-glycerol 3-phosphate + CoA (R00851, EC 2.3.1.15). Catalysed by glycerol-3-phosphate O-acyltransferase: plsB (KNV97_19415).
- sn-Glycerol 3-phosphate => 1-Acyl-sn-glycerol 3-phosphate. Acyl phosphate + sn-Glycerol 3-phosphate <=> 1-Acyl-sn-glycerol 3-phosphate + Orthophosphate (R12241, EC 2.3.1.275). Catalysed by acyl phosphate:glycerol-3-phosphate acyltransferase: plsY (KNV97_16110).
- Phosphatidylserine => 2-Acyl-sn-glycero-3-phosphoserine. Phosphatidylserine + H2O <=> 2-Acyl-sn-glycero-3-phosphoserine + Fatty acid (R04034, EC 3.1.1.32). Catalysed by phospholipase A1/A2: KNV97_03035.
- Ethanolamine <=> Acetaldehyde. Ethanolamine <=> Acetaldehyde + Ammonia (R00749, EC 4.3.1.7). Catalysed by ethanolamine ammonia-lyase small subunit: eutC (KNV97_02090).
- Phosphatidylethanolamine => 1-Acyl-sn-glycero-3-phosphoethanolamine. Phosphatidylethanolamine + H2O <=> 1-Acyl-sn-glycero-3-phosphoethanolamine + Fatty acid (R02053, EC 3.1.1.4). Catalysed by phospholipase A1/A2: KNV97_03035.
- Phosphatidylethanolamine => 2-Acyl-sn-glycero-3-phosphoethanolamine. Phosphatidylethanolamine + H2O <=> 2-Acyl-sn-glycero-3-phosphoethanolamine + Fatty acid (R02054, EC 3.1.1.32). Catalysed by phospholipase A1/A2: KNV97_03035.
- CDP-diacylglycerol => Phosphatidylglycerophosphate. CDP-diacylglycerol + sn-Glycerol 3-phosphate <=> CMP + Phosphatidylglycerophosphate (R01801, EC 2.7.8.5). Catalysed by CDP-diacylglycerol---glycerol-3-phosphate 3-phosphatidyltransferase: pgsA (KNV97_11970).
- Phosphatidylglycerophosphate => Phosphatidylglycerol. Phosphatidylglycerophosphate + H2O <=> Phosphatidylglycerol + Orthophosphate (R02029, EC 3.1.3.27). Catalysed by phosphatidylglycerophosphatase A: pgpA (KNV97_06590).
- Phosphatidylglycerol => Cardiolipin. 2 Phosphatidylglycerol <=> Cardiolipin + Glycerol (R07390, EC 2.7.8.-). Catalysed by cardiolipin synthase A/B: cls (KNV97_09775).

## Modules complete in this genome
- Phosphatidylethanolamine (PE) biosynthesis, PA => PS => PE (M00093)
